phenylpropanoid biosynthesis

Organism: Zea mays CML103
Source: MaizeGDB_E2P2_CML103 E2P2 pathway table (computationally predicted pathway/genome database)

Identifier: PWY-361
Synonyms: monolignol biosynthesis; monolignols biosynthesis; lignin biosynthesis
Pathway class: Lignin Biosynthesis; Secondary Cell Wall
Linked pathways: NADPH -> (S)-malate + NADP+ => pyruvate + CO2 + NADPH; sinapaldehyde -> ferulate and sinapate biosynthesis; coniferaldehyde -> monolignol glucosides biosynthesis -> ferulate and sinapate biosynthesis; 4-coumarate -> phenylpropanoid biosynthesis, initial reactions
Evidence in the reference record: experimental
References: PMID 14503002, 11960740

Summary (from the reference record of this pathway):
Lignin is a three dimensional polymer of phenylpropanoid alcohols (monolignols). Lignin is always associated with cell wall cellulose and hemicellulose, and provides mechanical rigidity to plant-supporting and plant-conducting tissues. There are three monolignols, p-coumaryl alcohol, coniferyl alcohol, and sinapyl alcohol. The relative amounts of these monolignols found in lignin show plant specificity. Gymnosperm lignins contain mainly coniferyl alcohol, angiosperm lignins contain both coniferyl alcohol and sinapyl alcohol, whereas all three types of monolignols are found within lignins of grasses. The transport of monolignols to the cell wall and their lignification to lignin is poorly understood. These events possibly involve glucosylation. Lignification is possibly catalyzed by peroxidase. In the past decade, the lignin biosynthesis pathway has been redrawn several times based on new genetic and biochemical evidences. The pathway depicted here only illustrates the major routes to lignin monomers.

Reactions in order:
1. 4-coumarate + coenzyme A + ATP => (E)-4-coumaroyl-CoA + AMP + diphosphate (EC 6.2.1.12; 4-COUMARATE--COA-LIGASE-RXN)
   enzyme: 4-coumarate--CoA ligase, encoded by Zm00021ab002370, Zm00021ab004560, Zm00021ab040760, Zm00021ab083910, Zm00021ab111130, Zm00021ab180450, Zm00021ab190520, Zm00021ab236580, Zm00021ab303290, Zm00021ab395530, Zm00021ab410440
2. L-quinate + (E)-4-coumaroyl-CoA => trans-5-O-(4-coumaroyl)-D-quinate + coenzyme A (EC 2.3.1.133; RXN-2601)
   enzyme: shikimate O-hydroxycinnamoyltransferase, encoded by Zm00021ab038930, Zm00021ab078650, Zm00021ab098390, Zm00021ab124890, Zm00021ab124920, Zm00021ab125860, Zm00021ab125870, Zm00021ab188740, Zm00021ab250270, Zm00021ab272570, Zm00021ab380720, Zm00021ab380730
3. H+ + trans-5-O-(4-coumaroyl)-D-quinate + dioxygen + NADPH => chlorogenate + H2O + NADP+ (EC 1.14.13.36; 1.14.13.36-RXN)
   no enzyme is linked to this step in the database
4. chlorogenate + coenzyme A <=> (E)-caffeoyl-CoA + L-quinate (EC 2.3.1; RXN-2622)
   no enzyme is linked to this step in the database
5. shikimate + (E)-4-coumaroyl-CoA => 4-coumaroylshikimate + coenzyme A (EC 2.3.1.133; 2.3.1.133-RXN)
   enzyme: shikimate O-hydroxycinnamoyltransferase, encoded by Zm00021ab038930, Zm00021ab078650, Zm00021ab098390, Zm00021ab124890, Zm00021ab124920, Zm00021ab125860, Zm00021ab125870, Zm00021ab188740, Zm00021ab250270, Zm00021ab272570, Zm00021ab380720, Zm00021ab380730
   follows step 1
6. 4-coumaroylshikimate + NADPH + dioxygen + H+ => 5-O-caffeoylshikimate + NADP+ + H2O (EC 1.14.13.36; RXN-2581)
   no enzyme is linked to this step in the database
7. 5-O-caffeoylshikimate + coenzyme A => (E)-caffeoyl-CoA + shikimate (EC 2.3.1; RXN-2621)
   no enzyme is linked to this step in the database
8. S-adenosyl-L-methionine + (E)-caffeoyl-CoA => H+ + feruloyl-CoA + S-adenosyl-L-homocysteine (EC 2.1.1.104; CAFFEOYL-COA-O-METHYLTRANSFERASE-RXN)
   enzyme: caffeoyl-CoA O-methyltransferase, encoded by Zm00021ab102100, Zm00021ab202150, Zm00021ab202160, Zm00021ab267310, Zm00021ab275870, Zm00021ab381820, Zm00021ab424250
   follows step 4
9. H+ + feruloyl-CoA + NADPH => coniferaldehyde + NADP+ + coenzyme A (EC 1.2.1.44; RXN-1106)
   no enzyme is linked to this step in the database
10. H+ + coniferaldehyde + NADPH + dioxygen => 5-hydroxy-coniferaldehyde + NADP+ + H2O (EC 1.14.13; RXN-1142)
   no enzyme is linked to this step in the database
11. S-adenosyl-L-methionine + 5-hydroxy-coniferaldehyde => H+ + S-adenosyl-L-homocysteine + sinapaldehyde (EC 2.1.1.68; RXN-1143)
   enzyme: caffeate O-methyltransferase, encoded by Zm00021ab174570
12. sinapaldehyde + NADPH + H+ => sinapyl alcohol + NADP+ (EC 1.1.1.195; RXN-1125)
   no enzyme is linked to this step in the database
13. coniferaldehyde + NADPH + H+ => coniferyl alcohol + NADP+ (EC 1.1.1.195, 1.1.1.194; RXN-2602)
   no enzyme is linked to this step in the database
   follows step 9
14. (E)-4-coumaroyl-CoA + NADPH + H+ => 4-coumaraldehyde + NADP+ + coenzyme A (EC 1.2.1.44; RXN-1101)
   enzyme: cinnamoyl-CoA reductase, encoded by Zm00021ab024770, Zm00021ab041080, Zm00021ab077530, Zm00021ab102390, Zm00021ab115600, Zm00021ab150510, Zm00021ab160890, Zm00021ab181990, Zm00021ab190540, Zm00021ab193910, Zm00021ab214810, Zm00021ab214820, Zm00021ab214830, Zm00021ab236990, Zm00021ab311640, Zm00021ab322510, Zm00021ab322520, Zm00021ab322530, Zm00021ab322540, Zm00021ab322550, Zm00021ab339280, Zm00021ab339290, Zm00021ab339310, Zm00021ab350700, Zm00021ab365410, Zm00021ab394050, Zm00021ab394060, Zm00021ab394130, Zm00021ab394160
   follows step 1
15. 4-coumaraldehyde + NADPH + H+ => 4-coumaryl alcohol + NADP+ (EC 1.1.1.195; RXN-1102)
   enzyme: cinnamyl-alcohol dehydrogenase, encoded by Zm00021ab071170, Zm00021ab089110, Zm00021ab237640, Zm00021ab240070, Zm00021ab317420, Zm00021ab317430, Zm00021ab317440

Genes (67): Zm00021ab002370, Zm00021ab004560, Zm00021ab040760, Zm00021ab083910, Zm00021ab111130, Zm00021ab180450, Zm00021ab190520, Zm00021ab236580, Zm00021ab303290, Zm00021ab395530, Zm00021ab410440, Zm00021ab038930, Zm00021ab078650, Zm00021ab098390, Zm00021ab124890, Zm00021ab124920, Zm00021ab125860, Zm00021ab125870, Zm00021ab188740, Zm00021ab250270, Zm00021ab272570, Zm00021ab380720, Zm00021ab380730, Zm00021ab102100, Zm00021ab202150, Zm00021ab202160, Zm00021ab267310, Zm00021ab275870, Zm00021ab381820, Zm00021ab424250, Zm00021ab174570, Zm00021ab024770, Zm00021ab041080, Zm00021ab077530, Zm00021ab102390, Zm00021ab115600, Zm00021ab150510, Zm00021ab160890, Zm00021ab181990, Zm00021ab190540, Zm00021ab193910, Zm00021ab214810, Zm00021ab214820, Zm00021ab214830, Zm00021ab236990, Zm00021ab311640, Zm00021ab322510, Zm00021ab322520, Zm00021ab322530, Zm00021ab322540, Zm00021ab322550, Zm00021ab339280, Zm00021ab339290, Zm00021ab339310, Zm00021ab350700, Zm00021ab365410, Zm00021ab394050, Zm00021ab394060, Zm00021ab394130, Zm00021ab394160, Zm00021ab071170, Zm00021ab089110, Zm00021ab237640, Zm00021ab240070, Zm00021ab317420, Zm00021ab317430, Zm00021ab317440
